MapMan bin: RNA biosynthesis > RNA polymerase II-dependent transcription > transcription co-activation > TAF module shared with SAGA/TFIId complexes > component TAF9
Species: Chenopodium quinoa
Database: MapMan bin assignment (MapMan store resource 546)
Identifier: 15.3.4.1.3
Parent bin: RNA biosynthesis > RNA polymerase II-dependent transcription > transcription co-activation > TAF module shared with SAGA/TFIId complexes

Genes assigned to this bin (6):
- aur62006751-ra
- aur62033567-ra
- aur62034601-ra
- aur62029931-ra
- aur62043147-ra
- aur62000395-ra
